allantoin degradation to ureidoglycolate I (urea producing)

Organism: Drosophila melanogaster
Source: FlyCyc (gene list; steps from MetaCyc) (computationally predicted pathway/genome database)

Identifier: PWY-5697
Pathway class: Allantoin Degradation
Part of: allantoin degradation to glyoxylate I
Expected taxonomic range: Eukaryota; Bacteria
References: PMID 385448, 10860551

Summary (from the reference record of this pathway):
Many organisms that degrade (S)-(+)-allantoin do so with the concomitant production of urea. There are two steps in which urea can form during allantoin degradation, and the first of them is the conversion of allantoate to S-ureidoglycolate (other organisms can perform this conversion with production of ammonia, see allantoin degradation to ureidoglycolate II (ammonia producing)). The enzyme responsible for this reaction is allantoicase, also known as allantoate amidinohydrolase.

The urea that is formed is usually broken down to ammonia, either directly, by the enzyme urease, or in two steps, via the intermediate urea-1-carboxylate (see Urea Degradation).

Reaction steps:
1. (S)-(+)-allantoin + H2O => H+ + allantoate (EC 3.5.2.5; ALLANTOINASE-RXN)
2. H2O + allantoate => (S)-ureidoglycolate + urea (EC 3.5.3.4; ALLANTOICASE-RXN)

Genes (1): CG6106
